Receptor: DSC3
Organism: Ovis aries

Ligands in cell-cell communication lists:
1. DSC3: listed by ConnectomeDB2025; inferred from the human pair; PMID 21098030
2. DSG1: listed by ConnectomeDB2025; inferred from the human pair; PMID 27298358
3. DSG2: listed by ConnectomeDB2025; inferred from the human pair; PMID 27298358